XMP biosynthesis via de novo pathway in Spiroplasma litorale

Class: Purine metabolism. Proteins placed by automatic annotation (unreviewed entries).

Sub-pathway: XMP from IMP
Step 1 of 1: IMP dehydrogenase (EC 1.1.1.205). Genes: guaB (SLITO_v1c01000, A0A0K1W0T3)
  IMP + NAD(+) + H2O = XMP + NADH + H(+) [RHEA:11708]
